# RNA processing > organelle machinery > RNA modification > C-to-U RNA editing > PPR-type RNA editing factor activities > RNA editing factor (PGN)

Organism: Medicago truncatula
Source: MapMan bin assignment (PLAZA 5.0)

Genes assigned to this bin (1):
- Medtr1g084570

Identifier: 16.11.3.3.4.64
Parent bin: RNA processing > organelle machinery > RNA modification > C-to-U RNA editing > PPR-type RNA editing factor activities
